L-tryptophan biosynthesis in Paraburkholderia aromaticivorans

Class: Amino-acid biosynthesis. Proteins placed by automatic annotation (unreviewed entries).

Sub-pathway: L-tryptophan from chorismate
Step 1 of 5: anthranilate synthase (EC 4.1.3.27). Genes: trpE (CJU94_07460, A0A248VGD8)
  chorismate + L-glutamine = anthranilate + pyruvate + L-glutamate + H(+) [RHEA:21732]
Step 2 of 5: anthranilate phosphoribosyltransferase (EC 2.4.2.18). Genes: trpD (CJU94_07450, A0A248VP82)
  N-(5-phospho-beta-D-ribosyl)anthranilate + diphosphate = 5-phospho-alpha-D-ribose 1-diphosphate + anthranilate [RHEA:11768]
Step 3 of 5: phosphoribosylanthranilate isomerase (EC 5.3.1.24). Genes: trpF (CJU94_29245, A0A248VT44)
  N-(5-phospho-beta-D-ribosyl)anthranilate = 1-(2-carboxyphenylamino)-1-deoxy-D-ribulose 5-phosphate [RHEA:21540]
Step 4 of 5: indole-3-glycerol-phosphate synthase (EC 4.1.1.48). Genes: trpC (CJU94_07445, A0A248VGC0)
  1-(2-carboxyphenylamino)-1-deoxy-D-ribulose 5-phosphate + H(+) = (1S,2R)-1-C-(indol-3-yl)glycerol 3-phosphate + CO2 + H2O [RHEA:23476]
Step 5 of 5: tryptophan synthase (EC 4.2.1.20). Genes: trpA (CJU94_29260, A0A248VT35), trpB (CJU94_29250, A0A248VT80)
  (1S,2R)-1-C-(indol-3-yl)glycerol 3-phosphate + L-serine = D-glyceraldehyde 3-phosphate + L-tryptophan + H2O [RHEA:10532]
